L-threonine degradation via oxydo-reductase pathway in Brachybacterium phenoliresistens

Class: Amino-acid degradation. Proteins placed by automatic annotation (unreviewed entries).

Sub-pathway: glycine from L-threonine
Step 2 of 2: glycine C-acetyltransferase (EC 2.3.1.29). Genes: kbl (BF93_01855, Z9JRL5)
  glycine + acetyl-CoA = (2S)-2-amino-3-oxobutanoate + CoA [RHEA:20736]
